Organism: Zea mays CML322
Source: MaizeGDB_E2P2_CML322 E2P2 pathway table (computationally predicted pathway/genome database)
The source copy stores no step order; order and directions below are inferred from shared metabolites.

Reaction steps:
1. indolylmethylisothiocyanate + glutathione => indol-3-ylmethylisothiocyanate-glutathione (EC 2.5.1.18)
   enzyme: glutathione transferase, encoded by Zm00025ab003190, Zm00025ab003200, Zm00025ab003210, Zm00025ab003220, Zm00025ab003410, Zm00025ab022370, Zm00025ab022450, Zm00025ab022470, Zm00025ab022480, Zm00025ab022500, Zm00025ab022510, Zm00025ab022520, Zm00025ab022530, Zm00025ab022550, Zm00025ab022560, Zm00025ab022580, Zm00025ab023320, Zm00025ab023330, Zm00025ab023400, Zm00025ab023420, Zm00025ab030640, Zm00025ab050080, Zm00025ab052430, Zm00025ab052440, Zm00025ab053590, Zm00025ab056260, Zm00025ab057040, Zm00025ab057980, Zm00025ab061550, Zm00025ab067070, Zm00025ab084640, Zm00025ab088050, Zm00025ab112810, Zm00025ab117660, Zm00025ab126100, Zm00025ab136270, Zm00025ab139250, Zm00025ab143180, Zm00025ab144710, Zm00025ab145630, Zm00025ab146150, Zm00025ab146190, Zm00025ab146200, Zm00025ab146210, Zm00025ab146220, Zm00025ab146240, Zm00025ab147470, Zm00025ab154880, Zm00025ab156590, Zm00025ab157730, Zm00025ab158350, Zm00025ab161930, Zm00025ab161960, Zm00025ab161970, Zm00025ab161980, Zm00025ab162300, Zm00025ab168440, Zm00025ab173660, Zm00025ab173710, Zm00025ab179710, Zm00025ab190240, Zm00025ab197290, Zm00025ab198790, Zm00025ab203230, Zm00025ab212310, Zm00025ab213090, Zm00025ab216240, Zm00025ab227010, Zm00025ab249650, Zm00025ab254200, Zm00025ab266800, Zm00025ab267380, Zm00025ab267390, Zm00025ab277510, Zm00025ab288480, Zm00025ab288540, Zm00025ab290810, Zm00025ab292410, Zm00025ab299300, Zm00025ab302240, Zm00025ab311120, Zm00025ab313860, Zm00025ab327640, Zm00025ab332290, Zm00025ab333390, Zm00025ab333400, Zm00025ab336260, Zm00025ab346730, Zm00025ab362680, Zm00025ab364320, Zm00025ab367940, Zm00025ab369280, Zm00025ab370280, Zm00025ab377010, Zm00025ab384230, Zm00025ab390820, Zm00025ab391770, Zm00025ab396950, Zm00025ab399890, Zm00025ab408870, Zm00025ab418410, Zm00025ab418420, Zm00025ab420180, Zm00025ab420190, Zm00025ab420200, Zm00025ab420210, Zm00025ab427130, Zm00025ab434990, Zm00025ab436140
2. indol-3-ylmethylisothiocyanate-[γ-Glu-Cys} + H2O => indol-3-ylmethylisothiocyanate-L-cysteine + L-glutamate (EC 3.4.19.13)
   enzyme: glutathione gamma-glutamate hydrolase, encoded by Zm00025ab083180, Zm00025ab348750

Genes (111): Zm00025ab003190, Zm00025ab003200, Zm00025ab003210, Zm00025ab003220, Zm00025ab003410, Zm00025ab022370, Zm00025ab022450, Zm00025ab022470, Zm00025ab022480, Zm00025ab022500, Zm00025ab022510, Zm00025ab022520, Zm00025ab022530, Zm00025ab022550, Zm00025ab022560, Zm00025ab022580, Zm00025ab023320, Zm00025ab023330, Zm00025ab023400, Zm00025ab023420, Zm00025ab030640, Zm00025ab050080, Zm00025ab052430, Zm00025ab052440, Zm00025ab053590, Zm00025ab056260, Zm00025ab057040, Zm00025ab057980, Zm00025ab061550, Zm00025ab067070, Zm00025ab084640, Zm00025ab088050, Zm00025ab112810, Zm00025ab117660, Zm00025ab126100, Zm00025ab136270, Zm00025ab139250, Zm00025ab143180, Zm00025ab144710, Zm00025ab145630, Zm00025ab146150, Zm00025ab146190, Zm00025ab146200, Zm00025ab146210, Zm00025ab146220, Zm00025ab146240, Zm00025ab147470, Zm00025ab154880, Zm00025ab156590, Zm00025ab157730, Zm00025ab158350, Zm00025ab161930, Zm00025ab161960, Zm00025ab161970, Zm00025ab161980, Zm00025ab162300, Zm00025ab168440, Zm00025ab173660, Zm00025ab173710, Zm00025ab179710, Zm00025ab190240, Zm00025ab197290, Zm00025ab198790, Zm00025ab203230, Zm00025ab212310, Zm00025ab213090, Zm00025ab216240, Zm00025ab227010, Zm00025ab249650, Zm00025ab254200, Zm00025ab266800, Zm00025ab267380, Zm00025ab267390, Zm00025ab277510, Zm00025ab288480, Zm00025ab288540, Zm00025ab290810, Zm00025ab292410, Zm00025ab299300, Zm00025ab302240, Zm00025ab311120, Zm00025ab313860, Zm00025ab327640, Zm00025ab332290, Zm00025ab333390, Zm00025ab333400, Zm00025ab336260, Zm00025ab346730, Zm00025ab362680, Zm00025ab364320, Zm00025ab367940, Zm00025ab369280, Zm00025ab370280, Zm00025ab377010, Zm00025ab384230, Zm00025ab390820, Zm00025ab391770, Zm00025ab396950, Zm00025ab399890, Zm00025ab408870, Zm00025ab418410, Zm00025ab418420, Zm00025ab420180, Zm00025ab420190, Zm00025ab420200, Zm00025ab420210, Zm00025ab427130, Zm00025ab434990, Zm00025ab436140, Zm00025ab083180, Zm00025ab348750

This is the pathway indole glucosinolate activation (intact plant cell)

Identifier: PWYQT-4477
Synonyms: indole glucosinolate breakdown (intact plant cell); indole glucosinolate breakdown (the PEN2 pathway); glucosinolate activation; glucosinolate degradation
Pathway class: Glucosinolate Activation
Evidence in the reference record: experimental
References: PMID 19095900

Summary (from the reference record of this pathway):
Glucosinolates are beta-thio-glucosides. They are found prominently in the order Capparales, which includes cabbage, mustard, oilseed rape, broccoli, and the model plant Arabidopsis. In addition to be responsible for the typical sharp taste and odor of many glucosinolate-producing plants, glucosinolates play an important role in plant defense. In plant herbivore defense, upon insect chewing on the plant tissues, glucosinolates are hydrolyzed and broken down to toxic compounds by the myrosinase (beta-thioglucoside glucohydrolase) system. In this process, bioactive isothiocyanate, simple nitrile and epithionitrile are produced from aliphatic glucosinolates, whereas, only isothiocyante and simple nitrile are produced from indole glucosinolates [PMID 18346197]. Additionally, indole glucosinolates can be hydrolyzed in vivo in living plant cells by the specific myrosinase PEN2-dependent pathway. The hydrolysis products in the PEN2- pathway are different from the insect chewing induced indole glucosinolate degradation indole glucosinolate breakdown (insect chewing induced), and are found bioactive in broad-spectrum antifungal defense [PMID 19095900].
